Cell cycle organisation > mitosis and meiosis > meiotic recombination > meiotic initiation > regulatory protein (DYAD/SWI1)
Trifolium pratense, MapMan bin assignment (PLAZA 5.0)

Identifier: 13.3.5.1.2
Parent bin: Cell cycle organisation > mitosis and meiosis > meiotic recombination > meiotic initiation

Genes assigned to this bin (5):
TPR.G12244, TPR.G19287, TPR.G7790, TPR.G8035, TPR.G9425
